A KEGG organism pathway
Organism: Nipponia nippon (crested ibis) (Eukaryotes > Animals > Birds > other Neoaves)
Projected from a reference pathway through KEGG orthologs, so not all of it need apply to this organism.

[Reaction sequence 1 (genes listed for only part of it)]
1) UDP-N-acetyl-alpha-D-glucosamine => N-Acetyl-D-mannosamine. UDP-N-acetyl-alpha-D-glucosamine + H2O <=> N-Acetyl-D-mannosamine + UDP (R00414, EC 3.2.1.183). Catalysed by bifunctional UDP-N-acetylglucosamine 2-epimerase / N-acetylmannosamine kinase: GNE (104014062).
2) N-Acetyl-D-mannosamine => N-Acetyl-D-mannosamine 6-phosphate. ATP + N-Acetyl-D-mannosamine <=> ADP + N-Acetyl-D-mannosamine 6-phosphate (R02705, EC 2.7.1.60). Catalysed by bifunctional UDP-N-acetylglucosamine 2-epimerase / N-acetylmannosamine kinase: GNE.
3) N-Acetyl-D-mannosamine 6-phosphate <=> N-Acetylneuraminate 9-phosphate. N-Acetylneuraminate 9-phosphate + Orthophosphate <=> N-Acetyl-D-mannosamine 6-phosphate + Phosphoenolpyruvate + H2O (R04435, EC 2.5.1.56, 2.5.1.57). Catalysed by sialic acid synthase: NANS (104014067).
4) N-Acetylneuraminate 9-phosphate => N-Acetylneuraminate. N-Acetylneuraminate 9-phosphate + H2O <=> N-Acetylneuraminate + Orthophosphate (R01805, EC 3.1.3.29). Catalysed by N-acylneuraminate-9-phosphatase: NANP (104018709).
5) N-Acetylneuraminate <=> CMP-N-acetylneuraminate. CTP + N-Acetylneuraminate <=> Diphosphate + CMP-N-acetylneuraminate (R01117, EC 2.7.7.43). Catalysed by N-acylneuraminate/3-deoxy-D-glycero-D-galacto-nononate cytidylyltransferase: CMAS (104012728).
6) CMP-N-acetylneuraminate => CMP-N-glycoloylneuraminate. Reaction R01115. No gene is listed for this step.

[Reaction sequence 2]
1) GDP-mannose => GDP-4-dehydro-6-deoxy-D-mannose. GDP-mannose <=> GDP-4-dehydro-6-deoxy-D-mannose + H2O (R00888, EC 4.2.1.47). Catalysed by GDPmannose 4,6-dehydratase: GMDS (104021913).
2) GDP-4-dehydro-6-deoxy-D-mannose => GDP-L-fucose. GDP-L-fucose + NADP+ <=> GDP-4-dehydro-6-deoxy-D-mannose + NADPH + H+ (R05692, EC 1.1.1.271). Catalysed by GDP-L-fucose synthase: GFUS (104020603).

[Further reactions]
- UDP-glucose => UDP-glucuronate. UDP-glucose + H2O + 2 NAD+ <=> UDP-glucuronate + 2 NADH + 2 H+ (R00286, EC 1.1.1.22). Catalysed by UDPglucose 6-dehydrogenase: UGDH (104009805).
- dTDP-glucose => dTDP-4-oxo-6-deoxy-D-glucose. dTDP-glucose <=> dTDP-4-oxo-6-deoxy-D-glucose + H2O (R06513, EC 4.2.1.46). Catalysed by dTDP-glucose 4,6-dehydratase: TGDS (104014408).
- D-Mannose 6-phosphate => 3-Deoxy-D-glycero-D-galacto-non-2-ulopyranosonate 9-phosphate. Phosphoenolpyruvate + D-Mannose 6-phosphate + H2O <=> 3-Deoxy-D-glycero-D-galacto-non-2-ulopyranosonate 9-phosphate + Orthophosphate (R11439, EC 2.5.1.132). Catalysed by sialic acid synthase: NANS.
- 3-Deoxy-D-glycero-D-galacto-non-2-ulopyranosonate => CMP-3-deoxy-D-glycero-D-galacto-non-2-ulopyranosonate. CTP + 3-Deoxy-D-glycero-D-galacto-non-2-ulopyranosonate <=> Diphosphate + CMP-3-deoxy-D-glycero-D-galacto-non-2-ulopyranosonate (R11441, EC 2.7.7.92). Catalysed by N-acylneuraminate/3-deoxy-D-glycero-D-galacto-nononate cytidylyltransferase: CMAS.
- D-Mannose 1-phosphate <=> GDP-mannose. GTP + D-Mannose 1-phosphate <=> Diphosphate + GDP-mannose (R00885, EC 2.7.7.13). Catalysed by mannose-1-phosphate guanylyltransferase: GMPPA (104010051), GMPPB (104023117).
- N-Glycoloyl-neuraminate <=> CMP-N-glycoloylneuraminate. CTP + N-Glycoloyl-neuraminate <=> Diphosphate + CMP-N-glycoloylneuraminate (R04215, EC 2.7.7.43). Catalysed by N-acylneuraminate/3-deoxy-D-glycero-D-galacto-nononate cytidylyltransferase: CMAS.
- Ferricytochrome b5 => Ferrocytochrome b5. NADH + 2 Ferricytochrome b5 <=> NAD+ + 2 Ferrocytochrome b5 + H+ (R00100, EC 1.6.2.2). Catalysed by cytochrome-b5 reductase: CYB5R5 (104009272), CYB5R2 (104009520), CYB5R3 (104012723), CYB5R4 (104021966).
- N-Acetylneuraminate => N-Acetyl-D-mannosamine. N-Acetylneuraminate <=> N-Acetyl-D-mannosamine + Pyruvate (R01811, EC 4.1.3.3). Catalysed by N-acetylneuraminate lyase: NPL (104011321).
- D-Glucose 1-phosphate <=> UDP-glucose. UTP + D-Glucose 1-phosphate <=> Diphosphate + UDP-glucose (R00289, EC 2.7.7.9). Catalysed by UTP--glucose-1-phosphate uridylyltransferase: UGP2 (104014918).
- N-Acetyl-alpha-D-glucosamine 1-phosphate => UDP-N-acetyl-alpha-D-glucosamine. UTP + N-Acetyl-alpha-D-glucosamine 1-phosphate <=> Diphosphate + UDP-N-acetyl-alpha-D-glucosamine (R00416, EC 2.7.7.23). Catalysed by UDP-N-acetylglucosamine/UDP-N-acetylgalactosamine diphosphorylase: UAP1 (104010458), UAP1L1 (104018391).

Name of this pathway: O-Antigen nucleotide sugar biosynthesis - Nipponia nippon (crested ibis)
KEGG pathway nni00541
Class: Metabolism > Glycan biosynthesis and metabolism

[Modules complete in this genome]
- CMP-Neu5Ac/Neu5Gc biosynthesis, animals, UDP-GlcNAc => CMP-Neu5Ac => CMP-Neu5Gc (M00955)
- GDP-L-Fuc biosynthesis, GDP-Man => GDP-L-Fuc (M01016)
